Erythritol degradation in Pseudaminobacter soli (ex Li et al. 2025)

Class: Carbohydrate metabolism. Proteins placed by automatic annotation (unreviewed entries).

Member: L-erythrulose-1-phosphate isomerase (EC 5.3.1.33). Genes: tpiA (C7I85_16150, A0A2P7SC18)
  L-erythrulose 1-phosphate = D-erythrulose 4-phosphate [RHEA:49588]
